Organism: Helicobacter equorum. Proteins placed by automatic annotation (unreviewed entries).

Sub-pathway: D-glyceraldehyde 3-phosphate and glycerone phosphate from D-glucose
Step 2 of 4: glucose-6-phosphate isomerase (EC 5.3.1.9). Genes: pgi (CQA54_06440, A0A3D8IPN9)
  alpha-D-glucose 6-phosphate = beta-D-fructose 6-phosphate [RHEA:11816]

Sub-pathway: D-glyceraldehyde 3-phosphate from glycerone phosphate
Step 1 of 1: triose-phosphate isomerase (EC 5.3.1.1). Genes: CQA54_07735 (A0A3D8INJ7)
  D-glyceraldehyde 3-phosphate = dihydroxyacetone phosphate [RHEA:18585]

Sub-pathway: pyruvate from D-glyceraldehyde 3-phosphate
Step 2 of 5: phosphoglycerate kinase (EC 2.7.2.3). Genes: pgk (CQA54_05210, A0A3D8IQW7)
  (2R)-3-phosphoglycerate + ATP = (2R)-3-phospho-glyceroyl phosphate + ADP [RHEA:14801]
Step 3 of 5: phosphoglycerate mutase (2,3-diphosphoglycerate-dependent) (EC 5.4.2.11); phosphoglycerate mutase (2,3-diphosphoglycerate-independent) (EC 5.4.2.12). Genes: gpmI (CQA54_07400, A0A3D8IMG1)
  (2R)-2-phosphoglycerate = (2R)-3-phosphoglycerate [RHEA:15901]
Step 4 of 5: phosphopyruvate hydratase (EC 4.2.1.11). Genes: eno (CQA54_03685, A0A3D8ISY2)
  (2R)-2-phosphoglycerate = phosphoenolpyruvate + H2O [RHEA:10164]

Pathway: glycolysis (carbohydrate degradation) in Helicobacter equorum.
